Pathway: Steroid biosynthesis - Natrinema thermotolerans
KEGG pathway hjt00100
Organism: Natrinema thermotolerans (Prokaryotes > Archaea > Methanobacteriota > Natrinema)
The steps and any description are KEGG's general ones. This genome's genes are matched to them by orthology.
Class: Metabolism > Lipid metabolism

[Reactions]
  trans,trans-Farnesyl diphosphate => Presqualene diphosphate. 2 trans,trans-Farnesyl diphosphate <=> Diphosphate + Presqualene diphosphate (R00702, EC 2.5.1.21). Catalysed by farnesyl-diphosphate farnesyltransferase: DVR14_04415.
  Presqualene diphosphate => Squalene. Presqualene diphosphate + NADPH + H+ <=> Diphosphate + Squalene + NADP+ (R02872, EC 2.5.1.21). Catalysed by farnesyl-diphosphate farnesyltransferase: DVR14_04415.
